Organism: Thermopolyspora flexuosa. Proteins placed by automatic annotation (unreviewed entries).

Member: phosphoenolpyruvate guanylyltransferase (EC 2.7.7.105). Genes: fbiD (FHX40_0677, A0A543ITW4)
  phosphoenolpyruvate + GTP + H(+) = enolpyruvoyl-2-diphospho-5'-guanosine + diphosphate [RHEA:30519]

Pathway: coenzyme F420 biosynthesis (cofactor biosynthesis) in Thermopolyspora flexuosa.
